D-glucarate degradation in Teichococcus deserti

Class: Carbohydrate acid metabolism. Proteins placed by automatic annotation (unreviewed entries).

Sub-pathway: 2,5-dioxopentanoate from D-glucarate
Step 2 of 2: 5-dehydro-4-deoxyglucarate dehydratase (EC 4.2.1.41). Genes: BKE38_22805 (A0A1V2GX45)
  5-dehydro-4-deoxy-D-glucarate + H(+) = 2,5-dioxopentanoate + CO2 + H2O [RHEA:24608]
